# Chromatin organisation > chromatin structure

Organism: Amborella trichopoda
Source: MapMan bin assignment (PLAZA 5.0)

Chromatin organisation > chromatin structure > DNA wrapping (24):
ATR0073G020, ATR0222G018, ATR0487G008, ATR0559G089, ATR0559G100, ATR0559G124, ATR0559G160, ATR0564G282, ATR0580G119, ATR0580G189, ATR0580G404, ATR0582G100, ATR0661G362, ATR0681G240, ATR0681G252, ATR0693G067, ATR0693G238, ATR0706G097, ATR0712G067, ATR0730G051, ATR0733G249, ATR0763G010, ATR1136G016, ATR1152G045

Chromatin organisation > chromatin structure > DNA bridging (3):
- ATR0665G275
- ATR0147G002
- ATR0706G126

Chromatin organisation > chromatin structure > DNA bending (11):
ATR0124G023, ATR0315G115, ATR0585G098, ATR0618G150, ATR0661G320, ATR0693G224, ATR0751G203, ATR0800G037, ATR0807G249, ATR1100G049, ATR1145G108

Chromatin organisation > chromatin structure > structure modulation (1):
ATR0827G138

Identifier: 12.1
Parent bin: Chromatin organisation
Child terms with annotated genes: Chromatin organisation > chromatin structure > DNA wrapping (24); Chromatin organisation > chromatin structure > DNA bridging (3); Chromatin organisation > chromatin structure > DNA bending (11); Chromatin organisation > chromatin structure > structure modulation (1)
